A KEGG organism pathway
Organism: Campylobacter sputorum (Prokaryotes > Bacteria > Campylobacterota > Campylobacter)
Projected from a reference pathway through KEGG orthologs, so not all of it need apply to this organism.

[Interactions and regulation (reference wiring, genes placed by orthology)]
- luxS is linked to R-THMF (relation type not given).

[Genes]
- luxS (CSF_0881): S-ribosylhomocysteine lyase [K07173; EC 4.4.1.21]
- trpE (CSF_0289): anthranilate synthase component I [K01657; EC 4.1.3.27]
- aroG (CSF_0042): 2-dehydro-3-deoxyphosphoheptonate aldolase (DAHP synthetase, class II) [K01626; EC 2.5.1.54]
- CSF_0210: transcriptional regulator, Fur family [K09823]
- ribA (CSF_1316): GTP cyclohydrolase II [K01497; EC 3.5.4.25]
- ribD (CSF_0364): diaminohydroxyphosphoribosylaminopyrimidine deaminase / 5-amino-6-(5-phosphoribosylamino)uracil reductase [K11752; EC 3.5.4.26, 1.1.1.193]
- CSF_0204: type I secretion system, outer membrane protein, TolC family [K18139]
- oxaA (CSF_1375): membrane protein insertase, YidC/Oxa1 family [K03217]
- secE (CSF_0453): preprotein translocase SecYEG, SecE subunit [K03073]
- secG (CSF_1502): preprotein translocase SecYEG, SecG subunit [K03075]
- secY (CSF_1729): preprotein translocase SecYEG, SecY subunit [K03076]
- yajC (CSF_0743): preprotein translocase subunit YajC [K03210]
- secA (CSF_0874): preprotein translocase, SecA subunit [K03070; EC 7.4.2.8]
- ftsY (CSF_0947): cell division protein FtsY [K03110]
- ffh (CSF_0334): signal recognition particle protein [K03106; EC 3.6.5.4]

Name of this pathway: Quorum sensing - Campylobacter sputorum
KEGG pathway cspf02024
Class: Cellular Processes > Cellular community - prokaryotes

Quorum sensing (QS) is a regulatory system that allows bacteria to share information about cell density and adjust gene expression accordingly. All QS bacteria produce and release chemical signal molecules called autoinducers (AIs) that increase in concentration as a function of cell density. The most commonly studied AIs belong to one of the following three categories: acylated homoserine lactones, also referred to as AI-1, used by Gram-negative bacteria; peptide signals, used by Gram-positive bacteria; and AI-2, used by both Gram-negative and Gram-positive bacteria. QS can be divided into at least 4 steps: production of AIs by the bacterial cell; release of AIs, either actively or passively, into the surrounding environment; recognition of AIs by specific receptors; and leading to changes in gene regulation once they exceed a threshold concentration. The processes controlled by QS include virulence, competence, conjugation, antibiotic production, motility, sporulation, and biofilm formation.
